Butanoate metabolism in Nocardia lijiangensis NBRC 108240
Subsystem of EMBL GEMs Nocardia lijiangensis NBRC 108240, a genome-scale metabolic model of Nocardia lijiangensis NBRC 108240. It holds 3 reactions and 3 genes.
The model file names no subsystems; reactions are grouped by the subsystem or pathway that their identifiers have in BiGG, VMH, KEGG or MetaCyc, so a group may be only a fragment of its pathway.

reaction | equation | compartment | EC | gene rule | PMID
Acetoin dehydrogenase | Nicotinamide adenine dinucleotide + R Acetoin → H+ + Nicotinamide adenine dinucleotide - reduced + Diacetyl | cytosol | 1.1.1.303 | WP_067846825.1 | -
Acetoin dehydrogenase | Nicotinamide adenine dinucleotide phosphate + R Acetoin → H+ + Nicotinamide adenine dinucleotide phosphate - reduced + Diacetyl | cytosol | - | WP_067846825.1 | -
HCO3 equilibration reaction | CO2 + H2O ⇌ H+ + Bicarbonate | cytosol | 4.2.1.1 | WP_067842755.1 or WP_067845035.1 (can also be spontaneous) | -

Genes: WP_067846825.1, WP_067842755.1, WP_067845035.1